A KEGG organism pathway
Organism: Sphingomonas cannabina (Prokaryotes > Bacteria > Alphaproteobacteria > Sphingomonas)
Derived from the reference map by orthology, which does not show that the pathway is active here.

## Reaction sequence 1
Step 1: L-Glutamate => N-Acetyl-L-glutamate. Acetyl-CoA + L-Glutamate <=> CoA + N-Acetyl-L-glutamate (R00259, EC 2.3.1.1). Catalysed by glutamate N-acetyltransferase / amino-acid N-acetyltransferase: argJ (LZK98_14430).
Step 2: N-Acetyl-L-glutamate => N-Acetyl-L-glutamate 5-phosphate. ATP + N-Acetyl-L-glutamate <=> ADP + N-Acetyl-L-glutamate 5-phosphate (R02649, EC 2.7.2.8). Catalysed by acetylglutamate kinase: argB (LZK98_04030).
Step 3: N-Acetyl-L-glutamate 5-phosphate => N-Acetyl-L-glutamate 5-semialdehyde. N-Acetyl-L-glutamate 5-semialdehyde + Orthophosphate + NADP+ <=> N-Acetyl-L-glutamate 5-phosphate + NADPH + H+ (R03443, EC 1.2.1.38). Catalysed by N-acetyl-gamma-glutamyl-phosphate reductase: argC (LZK98_10875).
Step 4: N-Acetyl-L-glutamate 5-semialdehyde => N-Acetylornithine. N-Acetylornithine + 2-Oxoglutarate <=> N-Acetyl-L-glutamate 5-semialdehyde + L-Glutamate (R02283, EC 2.6.1.11). Catalysed by acetylornithine/N-succinyldiaminopimelate aminotransferase: LZK98_04365.
Step 5: N-Acetylornithine <=> L-Ornithine. N-Acetylornithine + L-Glutamate <=> L-Ornithine + N-Acetyl-L-glutamate (R02282, EC 2.3.1.35). Catalysed by glutamate N-acetyltransferase / amino-acid N-acetyltransferase: argJ.

## Reaction sequence 2
Step 1: Carbamoyl phosphate + L-Ornithine => L-Citrulline. Carbamoyl phosphate + L-Ornithine <=> Orthophosphate + L-Citrulline (R01398, EC 2.1.3.3). Catalysed by ornithine carbamoyltransferase: argF (LZK98_04370).
Step 2: L-Citrulline + L-Aspartate => N-(L-Arginino)succinate. ATP + L-Citrulline + L-Aspartate <=> AMP + Diphosphate + N-(L-Arginino)succinate (R01954, EC 6.3.4.5). Catalysed by argininosuccinate synthase: LZK98_20040.
Step 3: N-(L-Arginino)succinate => L-Arginine + Fumarate. N-(L-Arginino)succinate <=> Fumarate + L-Arginine (R01086, EC 4.3.2.1). Catalysed by argininosuccinate lyase: argH (LZK98_00180).

## Reaction sequence 3 (genes listed for only part of it)
Step 1: Ammonia => L-Glutamine. ATP + L-Glutamate + Ammonia <=> ADP + Orthophosphate + L-Glutamine (R00253, EC 6.3.1.2). Catalysed by glutamine synthetase: glnA (LZK98_07920).
Step 2: L-Glutamine => Carbamoyl phosphate. 2 ATP + L-Glutamine + HCO3- + H2O <=> 2 ADP + Orthophosphate + L-Glutamate + Carbamoyl phosphate (R00575, EC 6.3.5.5). Catalysed by carbamoyl-phosphate synthase large subunit: carB (LZK98_12150); carbamoyl-phosphate synthase small subunit: carA (LZK98_12140).
Step 3: Carbamoyl phosphate => L-Citrulline. Reaction R01398 (argF), as in step 1 of reaction sequence 2.
Step 4: L-Citrulline => N-(L-Arginino)succinate. Reaction R01954 (LZK98_20040), as in step 2 of reaction sequence 2.
Step 5: N-(L-Arginino)succinate => L-Arginine. Reaction R01086 (argH), as in step 3 of reaction sequence 2.
Step 6: L-Arginine => CO2 + Ammonia. Reaction R13308. No gene is listed for this step.

## Further reactions
  L-Glutamate <=> Ammonia. L-Glutamate + NAD+ + H2O <=> 2-Oxoglutarate + Ammonia + NADH + H+ (R00243, EC 1.4.1.2). Catalysed by glutamate dehydrogenase: LZK98_16435.
  L-Glutamine => Ammonia. L-Glutamine + H2O <=> L-Glutamate + Ammonia (R00256, EC 3.5.1.2, 6.3.5.5). Catalysed by carbamoyl-phosphate synthase large subunit: carB; carbamoyl-phosphate synthase small subunit: carA; phosphoribosylformylglycinamidine synthase subunit PurQ / glutaminase: purQ (LZK98_09940).
  2-Oxoglutarate => L-Glutamate. L-Aspartate + 2-Oxoglutarate <=> Oxaloacetate + L-Glutamate (R00355, EC 2.6.1.1). Catalysed by aspartate aminotransferase: LZK98_01665.

This pathway is Arginine biosynthesis - Sphingomonas cannabina.
KEGG pathway scab00220
Class: Metabolism > Amino acid metabolism

## Modules complete in this genome
  Ornithine biosynthesis, glutamate => ornithine (M00028)
  Arginine biosynthesis, ornithine => arginine (M00844)
